# Chromatin organisation > DNA methylation > RNA-directed DNA methylation (RdDM) pathway > ssRNA polymerase (RDR2)

Organism: Oryza sativa Japonica Group
Source: MapMan bin assignment (MapMan store resource 541)

Genes assigned to this bin (1):
- LOC4336092 (probable RNA-dependent RNA polymerase 2)

Identifier: 12.5.1.8
Parent bin: Chromatin organisation > DNA methylation > RNA-directed DNA methylation (RdDM) pathway
